One subsystem of EMBL GEMs Streptomyces coelicolor A3 2, a genome-scale metabolic model of Streptomyces coelicolor A3 2: 18 reactions and 2 genes.
The model file names no subsystems; reactions are grouped by the subsystem or pathway that their identifiers have in BiGG, VMH, KEGG or MetaCyc, so a group may be only a fragment of its pathway.

reaction | equation | compartment | EC | gene rule | PMID
Ketogluconate transport via diffusion  extracellular to periplasm | 2-Dehydro-D-gluconate [extracellular space] ⇌ 2-Dehydro-D-gluconate [periplasm] | several | - | - | -
3,4DHBZt2 | 3,4-Dihydroxybenzoate [extracellular space] ⇌ 3,4-Dihydroxybenzoate [periplasm] | several | - | - | -
4-hydroxybenzaldehyde transport via diffusion (extracellular to periplasm) | 4-Hydroxybenzaldehyde [extracellular space] ⇌ 4-Hydroxybenzaldehyde [periplasm] | several | - | NP_629167.1 | -
4-Hydroxybenzoate transport (extracellular) | 4-Hydroxybenzoate [extracellular space] ⇌ 4-Hydroxybenzoate [periplasm] | several | - | NP_629167.1 | -
Adenosine transport via diffusion (extracellular to periplasm) | Adenosine [extracellular space] ⇌ Adenosine [periplasm] | several | - | - | -
Arsenate transporter (extracellular to periplasm) | Arsenate [extracellular space] ⇌ Arsenate [periplasm] | several | - | NP_629167.1 | -
Benzyl alcohol transport via diffusion (extraorganism to periplasm) | Benzyl alcohol [periplasm] ⇌ Benzyl alcohol [extracellular space] | several | - | NP_629167.1 | -
Benzoate transport via diffusion (extracellular to periplasm) | Benzoate [extracellular space] ⇌ Benzoate [periplasm] | several | - | NP_629167.1 | -
Deoxyadenosine transport via diffusion (extracellular to periplasm) | Deoxyadenosine [extracellular space] ⇌ Deoxyadenosine [periplasm] | several | - | - | -
Deoxycytidine transport via diffusion (extracellular to periplasm) | Deoxycytidine [extracellular space] ⇌ Deoxycytidine [periplasm] | several | - | - | -
Guanine transport via diffusion (extracellular to periplasm) | Guanine [extracellular space] ⇌ Guanine [periplasm] | several | - | NP_629167.1 | -
4-hydroxyphenylacetate transport via diffusion (extracellular to periplasm) | 4-Hydroxyphenylacetate [extracellular space] ⇌ 4-Hydroxyphenylacetate [periplasm] | several | - | NP_627076.1 | -
Inosine transport via diffusion (extracellular to periplasm) | Inosine [extracellular space] ⇌ Inosine [periplasm] | several | - | - | -
Oxalate:Formate antiporter (extracellular to periplasm) | Oxalate [extracellular space] ⇌ Oxalate [periplasm] | several | - | NP_629167.1 | -
Protoheme transport irreversible out via diffusion (periplasm to extracellular) | Protoheme [periplasm] → Protoheme [extracellular space] | several | - | - | -
Toluene  outer membrane porin transport | Toluene [extracellular space] ⇌ Toluene [periplasm] | several | - | NP_629167.1 | -
Uridine transport via diffusion (extracellular to periplasm) | Uridine [extracellular space] ⇌ Uridine [periplasm] | several | - | - | -
Vanillate transport via diffusion  extracellular to periplasm | Vanillate [extracellular space] ⇌ Vanillate [periplasm] | several | - | - | -

Subsystem: Transport, Outer Membrane